Organism: Oryza nivara
Source: PlantRegMap
Method: promoter scan with the factor's binding motif, no further support

Genes with the motif in their promoter (659):
EPlONIG00000000010, EPlONIG00000000011, EPlONIG00000000167, EPlONIG00000000425, EPlONIG00000000476, EPlONIG00000000502, EPlONIG00000000783, EPlONIG00000000811, EPlONIG00000000828, EPlONIG00000000973, EPlONIG00000001194, EPlONIG00000001393, EPlONIG00000001688, EPlONIG00000001713, EPlONIG00000001764, EPlONIG00000001820, EPlONIG00000001830, EPlONIG00000001896, EPlONIG00000001901, ONIVA01G00410, ONIVA01G00840, ONIVA01G01350, ONIVA01G01360, ONIVA01G01630, ONIVA01G02020,
ONIVA01G02180, ONIVA01G02390, ONIVA01G04300, ONIVA01G05630, ONIVA01G06820, ONIVA01G07360, ONIVA01G07510, ONIVA01G07710, ONIVA01G07940, ONIVA01G09550, ONIVA01G09970, ONIVA01G10660, ONIVA01G10710, ONIVA01G11190, ONIVA01G11490, ONIVA01G11570, ONIVA01G13560, ONIVA01G13630, ONIVA01G14820, ONIVA01G15090, ONIVA01G15330, ONIVA01G15600, ONIVA01G15620, ONIVA01G17920, ONIVA01G17980,
ONIVA01G19360, ONIVA01G19400, ONIVA01G20620, ONIVA01G20840, ONIVA01G20980, ONIVA01G21490, ONIVA01G21850, ONIVA01G21890, ONIVA01G22510, ONIVA01G22540, ONIVA01G25450, ONIVA01G25860, ONIVA01G26030, ONIVA01G26540, ONIVA01G26550, ONIVA01G26630, ONIVA01G27180, ONIVA01G28160, ONIVA01G28520, ONIVA01G29040, ONIVA01G29440, ONIVA01G29460, ONIVA01G29800, ONIVA01G30350, ONIVA01G30440,
ONIVA01G30790, ONIVA01G31580, ONIVA01G32350, ONIVA01G35120, ONIVA01G36300, ONIVA01G37410, ONIVA01G37690, ONIVA01G38150, ONIVA01G38340, ONIVA01G38470, ONIVA01G39450, ONIVA01G39470, ONIVA01G39750, ONIVA01G40150, ONIVA01G41180, ONIVA01G41220, ONIVA01G41300, ONIVA01G41630, ONIVA01G42180, ONIVA01G42700, ONIVA01G43030, ONIVA01G44140, ONIVA01G45390, ONIVA01G45650, ONIVA01G45700,
ONIVA01G46250, ONIVA01G47000, ONIVA01G50380, ONIVA01G50780, ONIVA01G51050, ONIVA01G51340, ONIVA01G51780, ONIVA01G51790, ONIVA01G52030, ONIVA01G52080, ONIVA01G52210, ONIVA02G00070, ONIVA02G00080, ONIVA02G00840, ONIVA02G01660, ONIVA02G01750, ONIVA02G01920, ONIVA02G02370, ONIVA02G02440, ONIVA02G02610, ONIVA02G03080, ONIVA02G03470, ONIVA02G05380, ONIVA02G05750, ONIVA02G05990,
ONIVA02G06130, ONIVA02G06280, ONIVA02G06880, ONIVA02G08350, ONIVA02G08720, ONIVA02G09400, ONIVA02G10600, ONIVA02G10820, ONIVA02G11980, ONIVA02G12010, ONIVA02G12220, ONIVA02G12830, ONIVA02G12840, ONIVA02G14230, ONIVA02G14700, ONIVA02G15530, ONIVA02G15780, ONIVA02G15820, ONIVA02G16250, ONIVA02G17650, ONIVA02G17990, ONIVA02G18290, ONIVA02G18510, ONIVA02G18850, ONIVA02G19020,
ONIVA02G19520, ONIVA02G20000, ONIVA02G20990, ONIVA02G21280, ONIVA02G21400, ONIVA02G21770, ONIVA02G21910, ONIVA02G22200, ONIVA02G22960, ONIVA02G23170, ONIVA02G23470, ONIVA02G24020, ONIVA02G24420, ONIVA02G25900, ONIVA02G25980, ONIVA02G26360, ONIVA02G27890, ONIVA02G28550, ONIVA02G28810, ONIVA02G28990, ONIVA02G29140, ONIVA02G30090, ONIVA02G30670, ONIVA02G30770, ONIVA02G31170,
ONIVA02G31510, ONIVA02G31520, ONIVA02G32310, ONIVA02G32600, ONIVA02G33870, ONIVA02G34840, ONIVA02G36940, ONIVA02G37670, ONIVA02G38630, ONIVA02G38830, ONIVA02G39100, ONIVA02G39520, ONIVA02G39530, ONIVA02G39850, ONIVA02G40850, ONIVA02G41090, ONIVA02G41250, ONIVA03G00630, ONIVA03G01250, ONIVA03G02160, ONIVA03G04530, ONIVA03G04680, ONIVA03G04730, ONIVA03G04830, ONIVA03G05110,
ONIVA03G05190, ONIVA03G05330, ONIVA03G05350, ONIVA03G05760, ONIVA03G07190, ONIVA03G08020, ONIVA03G08560, ONIVA03G09060, ONIVA03G09620, ONIVA03G10150, ONIVA03G10310, ONIVA03G10740, ONIVA03G11240, ONIVA03G12320, ONIVA03G13830, ONIVA03G14140, ONIVA03G14340, ONIVA03G14810, ONIVA03G15340, ONIVA03G16390, ONIVA03G17120, ONIVA03G17410, ONIVA03G17530, ONIVA03G19090, ONIVA03G20220,
ONIVA03G20450, ONIVA03G20670, ONIVA03G20850, ONIVA03G22140, ONIVA03G22170, ONIVA03G22800, ONIVA03G23170, ONIVA03G27150, ONIVA03G27250, ONIVA03G27260, ONIVA03G28190, ONIVA03G28230, ONIVA03G28920, ONIVA03G29640, ONIVA03G29710, ONIVA03G30350, ONIVA03G31120, ONIVA03G31890, ONIVA03G32260, ONIVA03G32750, ONIVA03G34650, ONIVA03G34890, ONIVA03G35460, ONIVA03G36220, ONIVA03G36410,
ONIVA03G37290, ONIVA03G38540, ONIVA03G38760, ONIVA03G39560, ONIVA03G39580, ONIVA03G40100, ONIVA03G40650, ONIVA03G40740, ONIVA03G40960, ONIVA03G41130, ONIVA03G41720, ONIVA03G41860, ONIVA03G42060, ONIVA03G42140, ONIVA03G43730, ONIVA03G43980, ONIVA04G00550, ONIVA04G01570, ONIVA04G03110, ONIVA04G03320, ONIVA04G03920, ONIVA04G04420, ONIVA04G04810, ONIVA04G05120, ONIVA04G06010,
ONIVA04G07320, ONIVA04G08000, ONIVA04G08400, ONIVA04G08870, ONIVA04G09310, ONIVA04G09420, ONIVA04G11170, ONIVA04G11290, ONIVA04G11320, ONIVA04G11330, ONIVA04G11510, ONIVA04G11760, ONIVA04G12860, ONIVA04G13130, ONIVA04G13450, ONIVA04G13500, ONIVA04G14320, ONIVA04G14830, ONIVA04G14930, ONIVA04G15840, ONIVA04G17000, ONIVA04G17310, ONIVA04G17750, ONIVA04G18220, ONIVA04G18490,
ONIVA04G19430, ONIVA04G20600, ONIVA04G21910, ONIVA04G21930, ONIVA04G23800, ONIVA04G24310, ONIVA04G24760, ONIVA04G25060, ONIVA04G25340, ONIVA04G25770, ONIVA04G25890, ONIVA04G26160, ONIVA04G26580, ONIVA04G27640, ONIVA04G28200, ONIVA04G29040, ONIVA04G30070, ONIVA05G00600, ONIVA05G00750, ONIVA05G00860, ONIVA05G01000, ONIVA05G01170, ONIVA05G01670, ONIVA05G03740, ONIVA05G03980,
ONIVA05G04920, ONIVA05G04930, ONIVA05G04990, ONIVA05G05560, ONIVA05G05580, ONIVA05G07040, ONIVA05G07620, ONIVA05G08960, ONIVA05G10300, ONIVA05G10850, ONIVA05G11240, ONIVA05G11970, ONIVA05G14170, ONIVA05G15020, ONIVA05G15240, ONIVA05G15320, ONIVA05G15950, ONIVA05G17550, ONIVA05G18590, ONIVA05G18780, ONIVA05G18920, ONIVA05G19150, ONIVA05G20020, ONIVA05G20580, ONIVA05G20760,
ONIVA05G20940, ONIVA05G21070, ONIVA05G21090, ONIVA05G21210, ONIVA05G22940, ONIVA05G23250, ONIVA05G23740, ONIVA05G23870, ONIVA05G24540, ONIVA05G25250, ONIVA05G25650, ONIVA05G25900, ONIVA05G26050, ONIVA05G26780, ONIVA05G27060, ONIVA05G27610, ONIVA05G28550, ONIVA05G29010, ONIVA05G29930, ONIVA06G00280, ONIVA06G00410, ONIVA06G02290, ONIVA06G02490, ONIVA06G02560, ONIVA06G02960,
ONIVA06G05220, ONIVA06G06490, ONIVA06G07200, ONIVA06G07600, ONIVA06G08380, ONIVA06G09310, ONIVA06G09320, ONIVA06G10560, ONIVA06G11160, ONIVA06G14180, ONIVA06G15330, ONIVA06G15960, ONIVA06G16340, ONIVA06G16930, ONIVA06G17060, ONIVA06G18680, ONIVA06G19170, ONIVA06G19370, ONIVA06G19630, ONIVA06G20010, ONIVA06G20320, ONIVA06G20360, ONIVA06G20590, ONIVA06G20640, ONIVA06G20910,
ONIVA06G21580, ONIVA06G21760, ONIVA06G22240, ONIVA06G22620, ONIVA06G22670, ONIVA06G22800, ONIVA06G23050, ONIVA06G24100, ONIVA06G24520, ONIVA06G24800, ONIVA06G24810, ONIVA06G25160, ONIVA06G25320, ONIVA06G25660, ONIVA06G26190, ONIVA06G27330, ONIVA06G28290, ONIVA06G28440, ONIVA06G29310, ONIVA06G31130, ONIVA06G31240, ONIVA06G31350, ONIVA07G00500, ONIVA07G01030, ONIVA07G01300,
ONIVA07G01530, ONIVA07G02720, ONIVA07G04100, ONIVA07G04350, ONIVA07G04380, ONIVA07G05140, ONIVA07G07000, ONIVA07G07870, ONIVA07G08270, ONIVA07G09040, ONIVA07G09460, ONIVA07G09760, ONIVA07G09830, ONIVA07G09860, ONIVA07G10070, ONIVA07G10740, ONIVA07G10930, ONIVA07G11650, ONIVA07G11930, ONIVA07G12160, ONIVA07G12370, ONIVA07G12460, ONIVA07G12700, ONIVA07G14170, ONIVA07G14500,
ONIVA07G14540, ONIVA07G15010, ONIVA07G15020, ONIVA07G15940, ONIVA07G16520, ONIVA07G16640, ONIVA07G18450, ONIVA07G19130, ONIVA07G19140, ONIVA07G19730, ONIVA07G20050, ONIVA07G20210, ONIVA07G20280, ONIVA07G20590, ONIVA07G20660, ONIVA07G20850, ONIVA07G21220, ONIVA07G22980, ONIVA07G24340, ONIVA07G24900, ONIVA07G24920, ONIVA07G25200, ONIVA07G25390, ONIVA07G25810, ONIVA07G26800,
ONIVA08G00530, ONIVA08G01040, ONIVA08G01100, ONIVA08G01260, ONIVA08G01290, ONIVA08G01350, ONIVA08G02700, ONIVA08G03630, ONIVA08G04860, ONIVA08G05030, ONIVA08G05540, ONIVA08G05730, ONIVA08G05760, ONIVA08G06460, ONIVA08G06530, ONIVA08G08420, ONIVA08G08540, ONIVA08G08790, ONIVA08G08820, ONIVA08G09760, ONIVA08G09860, ONIVA08G10070, ONIVA08G10540, ONIVA08G11870, ONIVA08G13210,
ONIVA08G13540, ONIVA08G14560, ONIVA08G14860, ONIVA08G14870, ONIVA08G15790, ONIVA08G15830, ONIVA08G15970, ONIVA08G16750, ONIVA08G16870, ONIVA08G18500, ONIVA08G18610, ONIVA08G20220, ONIVA08G20290, ONIVA08G20620, ONIVA08G21460, ONIVA08G22340, ONIVA08G22510, ONIVA08G23620, ONIVA08G23950, ONIVA08G24090, ONIVA08G26760, ONIVA09G00310, ONIVA09G00340, ONIVA09G00480, ONIVA09G01600,
ONIVA09G02000, ONIVA09G02760, ONIVA09G02840, ONIVA09G03210, ONIVA09G03220, ONIVA09G03870, ONIVA09G04870, ONIVA09G05670, ONIVA09G05870, ONIVA09G06560, ONIVA09G07840, ONIVA09G09250, ONIVA09G11520, ONIVA09G11690, ONIVA09G11960, ONIVA09G12380, ONIVA09G12460, ONIVA09G12600, ONIVA09G12750, ONIVA09G13490, ONIVA09G14880, ONIVA09G14910, ONIVA09G15660, ONIVA09G16490, ONIVA09G16640,
ONIVA09G16660, ONIVA09G17890, ONIVA09G18920, ONIVA09G19330, ONIVA09G20930, ONIVA09G20940, ONIVA10G00600, ONIVA10G00970, ONIVA10G03110, ONIVA10G03130, ONIVA10G03800, ONIVA10G06100, ONIVA10G06270, ONIVA10G06800, ONIVA10G08220, ONIVA10G08650, ONIVA10G09360, ONIVA10G09440, ONIVA10G09820, ONIVA10G09970, ONIVA10G10600, ONIVA10G11120, ONIVA10G11980, ONIVA10G12300, ONIVA10G13440,
ONIVA10G13530, ONIVA10G15080, ONIVA10G15150, ONIVA10G15280, ONIVA10G15300, ONIVA10G15390, ONIVA10G16070, ONIVA10G16190, ONIVA10G16780, ONIVA10G17650, ONIVA10G18090, ONIVA10G18490, ONIVA10G19030, ONIVA10G19230, ONIVA10G19420, ONIVA10G20550, ONIVA10G21140, ONIVA10G21820, ONIVA11G00410, ONIVA11G00960, ONIVA11G01190, ONIVA11G01850, ONIVA11G02120, ONIVA11G02660, ONIVA11G06130,
ONIVA11G06140, ONIVA11G06240, ONIVA11G07080, ONIVA11G07090, ONIVA11G07770, ONIVA11G07970, ONIVA11G08520, ONIVA11G09180, ONIVA11G09420, ONIVA11G11450, ONIVA11G12630, ONIVA11G12670, ONIVA11G13220, ONIVA11G13290, ONIVA11G14430, ONIVA11G15040, ONIVA11G16360, ONIVA11G16680, ONIVA11G18320, ONIVA11G18510, ONIVA11G18740, ONIVA11G19000, ONIVA11G21010, ONIVA11G21460, ONIVA11G22410,
ONIVA11G23200, ONIVA11G23380, ONIVA12G00060, ONIVA12G00340, ONIVA12G00800, ONIVA12G02400, ONIVA12G02560, ONIVA12G04170, ONIVA12G05090, ONIVA12G06700, ONIVA12G06940, ONIVA12G07390, ONIVA12G07790, ONIVA12G08440, ONIVA12G08880, ONIVA12G10700, ONIVA12G11370, ONIVA12G11920, ONIVA12G11930, ONIVA12G13030, ONIVA12G13250, ONIVA12G13260, ONIVA12G13310, ONIVA12G13950, ONIVA12G14830,
ONIVA12G15390, ONIVA12G15700, ONIVA12G16030, ONIVA12G16350, ONIVA12G17020, ONIVA12G17650, ONIVA12G18040, ONIVA12G18510, ONIVA12G18730

Regulon: ONIVA03G36680 targets
